Pathway: Hepatitis C - Pteropus alecto (black flying fox)
KEGG pathway pale05160
Organism: Pteropus alecto (black flying fox) (Eukaryotes > Animals > Mammals > Chiroptera)
Genes are placed on KEGG's reference pathway by orthology. The organism may not use every step.
Class: Human Diseases > Infectious disease: viral

Interactions and regulation (reference wiring, genes placed by orthology)
  Key: -> activation, -| inhibition, => induced expression, =| repressed expression, --- binding, -+- dissociation, ..> indirect effect, -/- lost interaction, ... state change.
  2-5A -> OAS1/OAS3/OAS2; RNASEL
  RIGI -> MAVS
  MAVS -> CHUK/IKBKB/IKBKG (indirect effect)
  MAVS --- TRAF3
  TRAF3 -> the complex of TBK1 + IKBKE (indirect effect)
  the complex of TBK1 + IKBKE -> IRF3/IRF7 (phosphorylation)
  IRF3/IRF7 => IFNB1/102890009 [IFNA]/102893886 [IFNA]; IFNG; TNF; CXCL10
  CHUK/IKBKB/IKBKG phosphorylates NFKBIA
  NFKB1/RELA -+- NFKBIA
  NFKB1/RELA => TNF; CXCL10
  EIF2AK2 -> 102878285 [IFIT1]; EIF2S1
  EIF2AK2 -> CHUK/IKBKB/IKBKG (phosphorylation)
  102878285 [IFIT1] -| EIF3E
  TLR3 -> TICAM1
  TICAM1 -> TRAF3; the complex of TRAF6 + RIPK1
  IFNB1/102890009 [IFNA]/102893886 [IFNA] -> the complex of IFNAR1 + IFNAR2
  the complex of IFNAR1 + IFNAR2 --- JAK1/TYK2
  JAK1/TYK2 -> STAT1/STAT2 (phosphorylation)
  STAT1/STAT2 --- IRF9
  IRF9 => OAS1/OAS3/OAS2; EIF2AK2; 102878285 [IFIT1]; IRF7; MX1/MX2; RSAD2
  SOCS3 -| STAT1/STAT2
  EGF -> EGFR
  EGFR --- GRB2
  GRB2 --- SOS1/SOS2
  SOS1/SOS2 -> HRAS/KRAS/NRAS
  HRAS/KRAS/NRAS -> BRAF/RAF1/ARAF
  BRAF/RAF1/ARAF -> MAP2K1/MAP2K2
  MAP2K1/MAP2K2 -> MAPK3/MAPK1 (phosphorylation)
  PIK3R1 group (PIK3R1, PIK3R2, PIK3CB, PIK3CA, PIK3CD, 102891637 [PIK3R1_2_3]) -> Phosphatidylinositol-3,4,5-trisphosphate
  Phosphatidylinositol-3,4,5-trisphosphate -> AKT3/AKT1/AKT2 (phosphorylation)
  AKT3/AKT1/AKT2 -| GSK3B; BAD; CDKN1A (phosphorylation)
  GSK3B -| CTNNB1
  PPP2R1A group (PPP2R1A, PPP2R1B, PPP2R2A, PPP2R2B, PPP2R2C, PPP2CA, PPP2CB) -| STAT1/STAT2 (indirect effect)
  PIAS1 -| STAT1/STAT2
  YWHAB group (YWHAB, YWHAZ, YWHAQ, YWHAE, YWHAH, YWHAG) -| BRAF/RAF1/ARAF
  TNF -> TNFRSF1A
  TNFRSF1A --- TRADD
  TRADD -> TRAF2; FADD
  TRAF2 -> CHUK/IKBKB/IKBKG (indirect effect)
  CHUK/IKBKB/IKBKG -> NFKBIA
  FADD -> CASP8
  CASP8 -> BID; CASP3
  BID -> BAX; BAK1
  BAK1 -> 102879159 [CYC]/102893036 [CYC]
  102879159 [CYC]/102893036 [CYC] -> CASP9
  CASP9 -> CASP3
  BAX -> 102879159 [CYC]/102893036 [CYC]
  TP53 => CDKN1A
  CDKN1A -| CDK2/CDK4/CDK6
  CDK2/CDK4/CDK6 -> RB1
  RB1 -+- E2F1/E2F2/E2F3
  PSME3 -> the complex of RXRA + NR1H3
  the complex of RXRA + NR1H3 => CCND1; CDK4; MYC
  the complex of RXRA + PPARA => CCND1; CDK4; MYC
  FASLG -> FAS
  FAS -> FADD
  CFLAR -| CASP8
  APAF1 --- CASP9

Genes
  PIK3CB (102880320): phosphatidylinositol 4,5-bisphosphate 3-kinase catalytic subunit beta isoform [K00922; EC 2.7.1.153]
  PIK3CA (102889227): phosphatidylinositol 4,5-bisphosphate 3-kinase catalytic subunit alpha isoform [K00922; EC 2.7.1.153]
  PIK3CD (102889576): LOW QUALITY PROTEIN: phosphatidylinositol 4,5-bisphosphate 3-kinase catalytic subunit delta isoform [K00922; EC 2.7.1.153]
  RNASEL (102894053): 2-5A-dependent ribonuclease isoform X1 [K01165]
  APAF1 (102897687): apoptotic protease-activating factor 1 [K02084]
  CDK4 (102894222): cyclin-dependent kinase 4 [K02089; EC 2.7.11.22]
  CDK6 (102896272): cyclin-dependent kinase 6 [K02091; EC 2.7.11.22]
  CTNNB1 (102880017): LOW QUALITY PROTEIN: catenin beta-1 [K02105]
  BAD (102877892): bcl2-associated agonist of cell death isoform X1 [K02158]
  BAX (102885135): apoptosis regulator BAX isoform X1 [K02159]
  CASP3 (102897289): caspase-3 [K02187; EC 3.4.22.56]
  CDK2 (102893397): cyclin-dependent kinase 2 isoform X1 [K02206; EC 2.7.11.22]
  FADD (102892511): FAS-associated death domain protein [K02373]
  NFKB1 (102880692): nuclear factor NF-kappa-B p105 subunit isoform X1 [K02580]
  PIK3R1 (102879163): phosphatidylinositol 3-kinase regulatory subunit alpha isoform X1 [K02649]
  PIK3R2 (102879453): phosphatidylinositol 3-kinase regulatory subunit beta [K02649]
  102891637: phosphoinositide-3-kinase regulatory subunit alpha/beta/delta [K02649]
  HRAS (102896270): GTPase HRas isoform X3 [K02833]
  RIPK1 (102885162): receptor-interacting serine/threonine-protein kinase 1 [K02861; EC 2.7.11.1]
  GSK3B (102882441): glycogen synthase kinase-3 beta isoform X4 [K03083; EC 2.7.11.26]
  SOS1 (102882462): son of sevenless homolog 1 isoform X1 [K03099]
  SOS2 (102889597): son of sevenless homolog 2 [K03099]
  TNF (102887632): tumor necrosis factor [K03156]
  TNFRSF1A (102885752): tumor necrosis factor receptor superfamily member 1A [K03158]
  TRADD (102893401): tumor necrosis factor receptor type 1-associated DEATH domain protein [K03171]
  TRAF2 (102889343): TNF receptor-associated factor 2 isoform X1 [K03173; EC 2.3.2.27]
  TRAF3 (102881091): TNF receptor-associated factor 3 [K03174]
  TRAF6 (102886476): TNF receptor-associated factor 6 isoform X1 [K03175; EC 2.3.2.27]
  EIF2S1 (102884507): eukaryotic translation initiation factor 2 subunit 1 [K03237]
  EIF3E (102885940): eukaryotic translation initiation factor 3 subunit E [K03250]
  PPP2R1A (102888699): serine/threonine-protein phosphatase 2A 65 kDa regulatory subunit A alpha isoform [K03456]
  PPP2R1B (102894487): serine/threonine-protein phosphatase 2A 65 kDa regulatory subunit A beta isoform [K03456]
  PPP2R2A (102882824): serine/threonine-protein phosphatase 2A 55 kDa regulatory subunit B alpha isoform isoform X1 [K04354]
  PPP2R2B (102888692): serine/threonine-protein phosphatase 2A 55 kDa regulatory subunit B beta isoform isoform X1 [K04354]
  PPP2R2C (102892945): protein phosphatase 2, regulatory subunit B, gamma [K04354]
  EGF (102891552): pro-epidermal growth factor isoform X1 [K04357]
  EGFR (102893495): epidermal growth factor receptor [K04361; EC 2.7.10.1]
  GRB2 (102878822): growth factor receptor-bound protein 2 isoform X1 [K04364]
  BRAF (102878393): serine/threonine-protein kinase B-raf isoform X2 [K04365; EC 2.7.11.1]
  RAF1 (102893439): RAF proto-oncogene serine/threonine-protein kinase isoform X1 [K04366; EC 2.7.11.1]
  MAP2K1 (102897122): dual specificity mitogen-activated protein kinase kinase 1 isoform X1 [K04368; EC 2.7.12.2]
  MAP2K2 (102879034): dual specificity mitogen-activated protein kinase kinase 2 [K04369; EC 2.7.12.2]
  MAPK3 (102885749): mitogen-activated protein kinase 3 [K04371; EC 2.7.11.24]
  MAPK1 (102895390): mitogen-activated protein kinase 1 [K04371; EC 2.7.11.24]
  MYC (102895524): myc proto-oncogene protein [K04377]
  PPP2CA (102885289): serine/threonine-protein phosphatase 2A catalytic subunit alpha isoform [K04382; EC 3.1.3.16]
  PPP2CB (102887013): serine/threonine-protein phosphatase 2A catalytic subunit beta isoform [K04382; EC 3.1.3.16]
  FASLG (102883204): tumor necrosis factor ligand superfamily member 6 [K04389]
  FAS (102879561): tumor necrosis factor receptor superfamily member 6 isoform X5 [K04390]
  CASP8 (102878181): caspase-8 [K04398; EC 3.4.22.61]
  CASP9 (102878565): caspase-9 [K04399; EC 3.4.22.62]
  TP53 (102889604): cellular tumor antigen p53 [K04451]
  AKT3 (102879337): RAC-gamma serine/threonine-protein kinase isoform X1 [K04456; EC 2.7.11.1]
  AKT1 (102885144): RAC-alpha serine/threonine-protein kinase isoform X1 [K04456; EC 2.7.11.1]
  AKT2 (102898305): LOW QUALITY PROTEIN: RAC-beta serine/threonine-protein kinase [K04456; EC 2.7.11.1]
  CHUK (102879469): inhibitor of nuclear factor kappa-B kinase subunit alpha [K04467; EC 2.7.11.10]
  CCND1 (102885330): G1/S-specific cyclin-D1 [K04503]
  IFNG (102882436): interferon gamma precursor [K04687]
  STAT3 (102884374): LOW QUALITY PROTEIN: signal transducer and activator of transcription 3 [K04692]
  IRF9 (102894320): interferon regulatory factor 9 isoform X1 [K04693]
  SOCS3 (102887834): suppressor of cytokine signaling 3 [K04696]
  PIAS1 (102893358): E3 SUMO-protein ligase PIAS1 isoform X1 [K04706; EC 2.3.2.-]
  CFLAR (102898217): CASP8 and FADD-like apoptosis regulator isoform X1 [K04724]
  BID (102887379): BH3-interacting domain death agonist isoform X3 [K04726]
  NFKBIA (102891056): NF-kappa-B inhibitor alpha [K04734]
  RELA (102878395): transcription factor p65 [K04735]
  IFNAR1 (102892040): interferon alpha/beta receptor 1 [K05130]
  IFNAR2 (102891485): interferon alpha/beta receptor 2 isoform X1 [K05131]
  TLR3 (102882731): toll-like receptor 3 precursor [K05401]
  TBK1 (102878859): serine/threonine-protein kinase TBK1 isoform X1 [K05410; EC 2.7.11.10]
  IRF3 (102878862): interferon regulatory factor 3 isoform X2 [K05411]
  102890009: interferon alpha [K05414]
  102893886: interferon alpha [K05414]
  IFNB1 (102890512): interferon beta [K05415]
  TICAM1 (102896235): TIR domain-containing adapter molecule 1 [K05842]
  CLDN15 (102878340): claudin-15 [K06087]
  CLDN18 (102881356): claudin-18 isoform X1 [K06087]
  CLDN7 (102881492): claudin-7 [K06087]
  CLDN11 (102882209): claudin-11 [K06087]
  CLDN17 (102882457): claudin-17 [K06087]
  CLDN8 (102882704): claudin-8 [K06087]
  CLDN25 (102882808): putative claudin-25 [K06087]
  CLDN19 (102883952): claudin-19 [K06087]
  CLDN10 (102884413): claudin-10 isoform X1 [K06087]
  CLDN22 (102885268): claudin-22 [K06087]
  CLDN24 (102885516): putative claudin-24 [K06087]
  CLDN14 (102889746): claudin-14 [K06087]
  CLDN1 (102890626): claudin-1 [K06087]
  CLDN4 (102890831): claudin-4 [K06087]
  CLDN16 (102890858): LOW QUALITY PROTEIN: claudin-16 [K06087]
  CLDN3 (102891074): claudin-3 [K06087]
  CLDN5 (102891618): claudin-5 [K06087]
  CLDN23 (102891624): claudin-23 [K06087]
  CLDN6 (102893661): claudin-6 [K06087]
  CLDN9 (102893905): claudin-9 [K06087]
  CLDN2 (102893997): claudin-2 [K06087]
  CLDN20 (102894579): claudin-20 [K06087]
  CLDN12 (102896593): claudin-12 [K06087]
  OCLN (102882809): occludin [K06088]
  CD81 (102889806): CD81 antigen [K06508]
  RB1 (102893019): retinoblastoma-associated protein [K06618]
  E2F3 (102887239): transcription factor E2F3 isoform X1 [K06620]
  CDKN1A (102894049): cyclin-dependent kinase inhibitor 1 [K06625]
  YWHAE (102885303): 14-3-3 protein epsilon isoform X1 [K06630]
  PSME3 (102877699): proteasome activator complex subunit 3 isoform X1 [K06698]
  IKBKB (102893261): inhibitor of nuclear factor kappa-B kinase subunit beta isoform X1 [K07209; EC 2.7.11.10]
  IKBKG (102880203): NF-kappa-B essential modulator isoform X1 [K07210]
  IKBKE (102889768): inhibitor of nuclear factor kappa-B kinase subunit epsilon [K07211; EC 2.7.11.10]
  PPARA (102878006): peroxisome proliferator-activated receptor alpha [K07294]
  KRAS (102895590): GTPase KRas isoform X1 [K07827]
  NRAS (102885950): GTPase NRas isoform X2 [K07828]
  RXRA (102881572): retinoic acid receptor RXR-alpha [K08524]
  NR1H3 (102879732): oxysterols receptor LXR-alpha [K08536]
  102879159: cytochrome c [K08738]
  102893036: cytochrome c [K08738]
  ARAF (102877877): serine/threonine-protein kinase A-Raf isoform X2 [K08845; EC 2.7.11.1]
  E2F2 (102884459): transcription factor E2F2 isoform X1 [K09389]
  IRF7 (102897349): interferon regulatory factor 7 [K09447]
  JAK1 (102880365): tyrosine-protein kinase JAK1 isoform X1 [K11217; EC 2.7.10.2]
  TYK2 (102895629): non-receptor tyrosine-protein kinase TYK2 isoform X1 [K11219; EC 2.7.10.2]
  STAT1 (102886603): signal transducer and activator of transcription 1-alpha/beta [K11220]
  STAT2 (102879640): signal transducer and activator of transcription 2 [K11221]
  LDLR (102888790): LOW QUALITY PROTEIN: low-density lipoprotein receptor [K12473]
  RIGI (102881037): probable ATP-dependent RNA helicase DDX58 [K12646; EC 5.6.2.6]
  MAVS (102892463): mitochondrial antiviral-signaling protein isoform X1 [K12648]
  CXCL10 (102880650): C-X-C motif chemokine 10 [K12671]
  SCARB1 (102895483): scavenger receptor class B member 1 [K13885]
  BAK1 (102883540): bcl-2 homologous antagonist/killer [K14021]
  OAS1 (102879074): 2'-5'-oligoadenylate synthase 1 [K14216; EC 2.7.7.84]
  OAS3 (102879322): 2'-5'-oligoadenylate synthase 3 isoform X1 [K14216; EC 2.7.7.84]
  OAS2 (102889470): LOW QUALITY PROTEIN: 2'-5'-oligoadenylate synthase 2 [K14216; EC 2.7.7.84]
  102878285: interferon-induced protein with tetratricopeptide repeats 1 [K14217]
  MX1 (102884844): interferon-induced GTP-binding protein Mx1 [K14754]
  MX2 (102885101): interferon-induced GTP-binding protein Mx2 isoform X1 [K14754]
  RSAD2 (102892916): radical S-adenosyl methionine domain-containing protein 2 [K15045]
  EIF2AK2 (102890643): interferon-induced, double-stranded RNA-activated protein kinase [K16195; EC 2.7.11.1]
  YWHAB (102880620): 14-3-3 protein beta/alpha [K16197]
  YWHAZ (102893263): 14-3-3 protein zeta/delta [K16197]
  YWHAQ (102894826): 14-3-3 protein theta [K16197]
  YWHAH (102878861): 14-3-3 protein eta [K16198]
  YWHAG (102895426): 14-3-3 protein gamma [K16198]
  E2F1 (102895276): transcription factor E2F1 [K17454]
